# Cell cycle organisation > organellar DNA replication > RNA primer removal

Organism: Daucus carota
Source: MapMan bin assignment (PLAZA 5.0)

Cell cycle organisation > organellar DNA replication > RNA primer removal > plastidial RNA exonuclease (1):
DCAR_023098

Cell cycle organisation > organellar DNA replication > RNA primer removal > mitochondrial RNA exonuclease (1):
DCAR_028442

Identifier: 13.5.6
Parent bin: Cell cycle organisation > organellar DNA replication
Child terms with annotated genes: Cell cycle organisation > organellar DNA replication > RNA primer removal > plastidial RNA exonuclease (1); Cell cycle organisation > organellar DNA replication > RNA primer removal > mitochondrial RNA exonuclease (1)
